Pantothenate/CoA biosynthesis in Natronobacterium gregoryi SP2

Genome GCF_000230715.2 (Euryarchaeota); 8 of 13 orthologous groups present.

- PanB, Ketopantoate hydroxymethyltransferase (COG0413; EC 2.1.2.11): NATGR_RS14690 (WP_005580800.1, 270 aa)
- PanE, Ketopantoate reductase (COG1893; EC 1.1.1.169): NATGR_RS07045 (WP_005578975.1, 307 aa)
- GadA, Aspartate 1-decarboxylase (COG0076; EC 4.1.1.11): NATGR_RS14805 (WP_269459362.1, 368 aa)
- aPPS, Archaeal pantothenate synthetase (pantoate--beta-alanine ligase, ADP-forming) (COG1701; EC 6.3.2.44): NATGR_RS10215 (WP_005577426.1, 258 aa)
- PoK, Archaeal pantoate kinase (COG1829; EC 2.7.1.169): NATGR_RS10205 (WP_005577429.1, 275 aa)
- CoaBC, Phosphopantothenoylcysteine synthetase (COG0452; EC 4.1.1.36;EC 6.3.2.5): NATGR_RS03910 (WP_005581347.1, 398 aa)
- CAB4, Phosphopantetheine adenylyltransferase (COG1019; EC 2.7.7.3): NATGR_RS01705 (WP_015233225.1, 159 aa), NATGR_RS03355 (WP_005581498.1, 155 aa)
- CoaE, Dephospho-CoA kinase (COG0237; EC 2.7.1.24): NATGR_RS07565 (WP_005578723.1, 193 aa)
Not found in this genome: PanD (COG0853), PanC (COG0414), CoaA (COG1072), PanK (COG5146), CoaD (COG0669)
